Protein translocation > endoplasmic reticulum > co-translational insertion system > Sec61 subcomplex > beta subunit
Galdieria sulphuraria, MapMan bin assignment (Mercator4 X4, Ensembl Plants 39)

Identifier: 23.3.1.3.2
Parent bin: Protein translocation > endoplasmic reticulum > co-translational insertion system > Sec61 subcomplex

Genes assigned to this bin (1):
- Gasu_45880 (uncharacterized protein)
